UDP-alpha-D-glucuronate biosynthesis in Falsibacillus albus

Class: Nucleotide-sugar biosynthesis. Proteins placed by automatic annotation (unreviewed entries).

Sub-pathway: UDP-alpha-D-glucuronate from UDP-alpha-D-glucose
Step 1 of 1: UDP-glucose 6-dehydrogenase (EC 1.1.1.22). Genes: D9X91_18920 (A0A3L7JS04), D9X91_07150 (A0A3L7K1D4), D9X91_05935 (A0A3L7K7D9)
  UDP-alpha-D-glucose + 2 NAD(+) + H2O = UDP-alpha-D-glucuronate + 2 NADH + 3 H(+) [RHEA:23596]
